Pathway: Polyketide sugar unit biosynthesis - Shewanella eurypsychrophilus
KEGG pathway seur00523
Organism: Shewanella eurypsychrophilus (Prokaryotes > Bacteria > other Gammaproteobacteria > Shewanella)
Projected from a reference pathway through KEGG orthologs, so not all of it need apply to this organism.
Class: Metabolism > Metabolism of terpenoids and polyketides

dTDP-L-Rha biosynthesis, Glc-1P => dTDP-L-Rha (module M00793, complete in this genome)
1. D-Glucose 1-phosphate => dTDP-glucose. dTTP + D-Glucose 1-phosphate <=> Diphosphate + dTDP-glucose (R02328, EC 2.7.7.24). Catalysed by glucose-1-phosphate thymidylyltransferase: rfbA (FM038_015480).
2. dTDP-glucose => dTDP-4-oxo-6-deoxy-D-glucose. dTDP-glucose <=> dTDP-4-oxo-6-deoxy-D-glucose + H2O (R06513, EC 4.2.1.46). Catalysed by dTDP-glucose 4,6-dehydratase: rfbB (FM038_015475).
3. dTDP-4-oxo-6-deoxy-D-glucose <=> dTDP-4-dehydro-beta-L-rhamnose (R06514, EC 5.1.3.13). Catalysed by dTDP-4-dehydrorhamnose 3,5-epimerase: rfbC (FM038_000575).
4. dTDP-4-dehydro-beta-L-rhamnose => dTDP-L-rhamnose. dTDP-L-rhamnose + NADP+ <=> dTDP-4-dehydro-beta-L-rhamnose + NADPH + H+ (R02777, EC 1.1.1.133). Catalysed by dTDP-4-dehydrorhamnose reductase: rfbD (FM038_000570), FM038_002870.

Compounds on the reference map, across all species
D-Glucose 1-phosphate; dTDP-4-dehydro-beta-L-rhamnose; dTDP-glucose; dTDP-6-deoxy-beta-L-talose; dTDP-L-rhamnose; dTDP-4-amino-4,6-dideoxy-D-glucose; dTDP-D-glucuronate; dTDP-3,4-dioxo-2,6-dideoxy-D-glucose; dTDP-D-fucose; dTDP-4-dimethylamino-4,6-dideoxy-5-C-methyl-D-allose; dTDP-4-oxo-5-C-methyl-L-rhamnose; dTDP-4-amino-4,6-dideoxy-5-C-methyl-D-allose; dTDP-4-oxo-6-deoxy-D-glucose; dTDP-3-oxo-6-deoxy-D-glucose; dTDP-3-oxo-4,6-dideoxy-D-glucose; dTDP-3-amino-3,4,6-trideoxy-D-glucose; dTDP-D-desosamine; dTDP-6-deoxy-D-allose; dTDP-3-methyl-4-oxo-2,6-dideoxy-L-allose; dTDP-L-mycarose; Maltol; dTDP-L-megosamine; dTDP-L-olivose; dTDP-L-oleandrose; dTDP-4-oxo-2,6-dideoxy-D-glucose; dTDP-3-amino-3,6-dideoxy-D-glucose; dTDP-4-oxo-6-deoxy-D-allose; dTDP-4-oxo-2,6-dideoxy-L-mannose; dTDP-4-oxo-2,6-dideoxy-D-allose; dTDP-D-mycaminose; dTDP-3-amino-2,3,6-trideoxy-4-keto-D-glucose; dTDP-5-dimethyl-L-lyxose; dTDP-3-oxo-2,6-dideoxy-D-glucose; dTDP-2,6-dideoxy-D-kanosamine; dTDP-D-angolosamine; dTDP-4-oxo-2,3,6-trideoxy-D-glucose; dTDP-4-amino-2,3,4,6-tetradeoxy-D-glucose; dTDP-D-forosamine; dTDP-3-methyl-4-oxo-2,6-dideoxy-D-glucose; dTDP-3-amino-3,6-dideoxy-alpha-D-galactopyranose; dTDP-3-dimethylamino-3,6-dideoxy-alpha-D-galactopyranose; dTDP-3-dehydro-6-deoxy-alpha-D-galactopyranose; dTDP-3-acetamido-3,6-dideoxy-alpha-D-galactopyranose; dTDP-alpha-D-fucofuranose; dTDP-3-O-methyl-4-oxo-2,6-dideoxy-L-mannose; dTDP-3-N,N-dimethylamino-2,3,6-trideoxy-4-keto-D-glucose; dTDP-3-N,N-dimethylamino-4-oxo-2,3,6-trideoxy-L-allose; dTDP-4-hydroxyamino-4,6-dideoxy-alpha-D-glucose; dTDP-4-deoxy-4-thio-alpha-D-digitoxose; dTDP-3-O-methyl-beta-L-rhamnose; dTDP-4-oxo-alpha-D-xylose; dTDP-4-oxo-2-deoxy-alpha-D-pentos-2-ene; dTDP-4-oxo-2-deoxy-beta-L-xylose; dTDP-4-amino-2,4-dideoxy-beta-L-xylose; dTDP-4-methylamino-2,4-dideoxy-beta-L-xylose; dTDP-4-ethylamino-3-O-methyl-2,4-dideoxy-L-threo-pentopyranose; dTDP-3-methyl-4-oxo-alpha-D-ribopyranose; dTDP-madurosamine

Modules complete in this genome
* dTDP-L-Rha biosynthesis, Glc-1P => dTDP-L-Rha (M00793)

Related pathways
* Novobiocin biosynthesis; Amino sugar and nucleotide sugar metabolism; Streptomycin biosynthesis
